Pathway: Tyrosine metabolism - Arabidopsis thaliana (thale cress)
KEGG pathway ath00350
Organism: Arabidopsis thaliana (thale cress) (Eukaryotes > Plants > Eudicots > Mustard family)
Class: Metabolism > Amino acid metabolism

Tyrosine degradation, tyrosine => homogentisate (module M00044, complete in this genome):
1. L-Tyrosine <=> 3-(4-Hydroxyphenyl)pyruvate. L-Tyrosine + 2-Oxoglutarate <=> 3-(4-Hydroxyphenyl)pyruvate + L-Glutamate (R00734, EC 2.6.1.1, 2.6.1.5, 2.6.1.9). Catalysed by aspartate aminotransferase, chloroplastic: ASP5 (AT4G31990); tyrosine aminotransferase: TAT3 (AT2G24850), AT4G23590, AT4G28410, AT4G28420, AT5G36160, TAT7 (AT5G53970); histidinol-phosphate aminotransferase: HISN6B (AT1G71920), HPA1 (AT5G10330); aspartate aminotransferase, cytoplasmic: ASP4 (AT1G62800), ASP3 (AT5G11520), ASP2 (AT5G19550); aspartate aminotransferase, mitochondrial: ASP1 (AT2G30970); bifunctional aspartate aminotransferase and glutamate/aspartate-prephenate aminotransferase: AAT (AT2G22250).
2. 3-(4-Hydroxyphenyl)pyruvate => Homogentisate. 3-(4-Hydroxyphenyl)pyruvate + Oxygen <=> Homogentisate + CO2 (R02521, EC 1.13.11.27). Catalysed by 4-hydroxyphenylpyruvate dioxygenase: PDS1 (AT1G06570).
3. Homogentisate => 4-Maleylacetoacetate. Homogentisate + Oxygen <=> 4-Maleylacetoacetate (R02519, EC 1.13.11.5). Catalysed by homogentisate 1,2-dioxygenase: HGO (AT5G54080).
4. 4-Maleylacetoacetate <=> 4-Fumarylacetoacetate (R03181, EC 5.2.1.2). Catalysed by maleylacetoacetate isomerase: GSTZ2 (AT2G02380), GSTZ1 (AT2G02390).
5. 4-Fumarylacetoacetate => Acetoacetate + Fumarate. Acetoacetate + Fumarate <=> 4-Fumarylacetoacetate + H2O (R01364, EC 3.7.1.2). Catalysed by fumarylacetoacetase: AT1G12050.

Further reactions:
  3,4-Dihydroxy-L-phenylalanine => Dopamine. 3,4-Dihydroxy-L-phenylalanine <=> Dopamine + CO2 (R02080, EC 4.1.1.25, 4.1.1.28). Catalysed by tyrosine decarboxylase: TYRDC (AT4G28680); aromatic-L-amino-acid/L-tryptophan decarboxylase: AAS (AT2G20340).
  L-Tyrosine => Tyramine. L-Tyrosine <=> Tyramine + CO2 (R00736, EC 4.1.1.25, 4.1.1.28). Catalysed by tyrosine decarboxylase: TYRDC; aromatic-L-amino-acid/L-tryptophan decarboxylase: AAS.
  Tyramine => 4-Hydroxyphenylacetaldehyde. Tyramine + H2O + Oxygen <=> 4-Hydroxyphenylacetaldehyde + Ammonia + Hydrogen peroxide (R02382, EC 1.4.3.21). Catalysed by primary-amine oxidase: AT1G31670, AT1G31690, AT1G31710, CuAO1 (AT1G62810), AT2G42490, AT3G43670, AT4G12290, AO1 (AT4G14940).
  3-Fumarylpyruvate => Pyruvate + Fumarate. 3-Fumarylpyruvate + H2O <=> Fumarate + Pyruvate (R01085, EC 3.7.1.5). Catalysed by acylpyruvate hydrolase: AT3G16700, AT4G15940.
  3-(4-Hydroxyphenyl)pyruvate <=> 2-Hydroxy-3-(4-hydroxyphenyl)propenoate (R03342, EC 5.3.2.1). Catalysed by phenylpyruvate tautomerase: AT5G57170.
  Dopamine => 3,4-Dihydroxyphenylacetaldehyde. Dopamine + H2O + Oxygen <=> 3,4-Dihydroxyphenylacetaldehyde + Ammonia + Hydrogen peroxide (R04300, EC 1.4.3.21). Catalysed by primary-amine oxidase: AT1G31670, AT1G31690, AT1G31710, CuAO1, AT2G42490, AT3G43670, AT4G12290, AO1.
  3,4-Dihydroxyphenylethyleneglycol <=> 3,4-Dihydroxymandelaldehyde. 3,4-Dihydroxyphenylethyleneglycol + NAD+ <=> 3,4-Dihydroxymandelaldehyde + NADH + H+ (R04880, EC 1.1.1.1). Catalysed by alcohol dehydrogenase: AT1G32780, AT1G64710, AT5G24760; S-(hydroxymethyl)glutathione dehydrogenase / alcohol dehydrogenase: AT1G22430, AT1G22440, AT4G22110, AT5G42250, HOT5 (AT5G43940); alcohol dehydrogenase class-P: AT1G32780, AT1G64710, ADH1 (AT1G77120), AT5G24760.

Compounds on the reference map, across all species:
Pyruvate; Succinate; L-Tyrosine; Fumarate; Phenol; Acetoacetate; Succinate semialdehyde; 3,4-Dihydroxy-L-phenylalanine; Tyramine; Hydroquinone; Homogentisate; L-Noradrenaline; 2,5-Dihydroxybenzoate; 4-Hydroxyphenylacetate; L-Adrenaline; 4-Coumarate; Dopaquinone; 4-Maleylacetoacetate; 3,5-Diiodo-L-tyrosine; 4-Fumarylacetoacetate; 3,4-Dihydroxyphenylacetate; 3-(4-Hydroxyphenyl)pyruvate; Maleic acid; L-Dopachrome; Thyroxine; Rosmarinate; Maleylpyruvate; N-Methyltyramine; Triiodothyronine; 3-Fumarylpyruvate; 3-Iodo-L-tyrosine; 2-Oxohept-3-enedioate; 4-Chlorophenylacetate; Dopamine; 4-Hydroxyphenylacetaldehyde; (R)-3-(4-Hydroxyphenyl)lactate; 3,4-Dihydroxyphenylacetaldehyde; 3-(3,4-Dihydroxyphenyl)pyruvate; 5-Carboxy-2-oxohept-3-enedioate; 5,6-Dihydroxyindole-2-carboxylate; 5-Carboxymethyl-2-hydroxymuconate; 3-Amino-3-(4-hydroxyphenyl)propanoate; 2-Hydroxy-5-carboxymethylmuconate semialdehyde; 4-(L-Alanin-3-yl)-2-hydroxy-cis,cis-muconate 6-semialdehyde; 5-(L-Alanin-3-yl)-2-hydroxy-cis,cis-muconate 6-semialdehyde; 4-Hydroxyphenylacetyl-CoA; 2-Hydroxy-3-(4-hydroxyphenyl)propenoate; 3,4-Dihydroxyphenylethyleneglycol; 3,4-Dihydroxymandelaldehyde; 5,6-Dihydroxyindole; Indole-5,6-quinone; 3,4-Dihydroxymandelate; 3-Methoxy-4-hydroxyphenylacetaldehyde; Homovanillate; 3-Methoxy-4-hydroxyphenylglycolaldehyde; 3-Methoxy-4-hydroxymandelate; Gentisate aldehyde; 3-Methoxytyramine; L-Metanephrine; L-Normetanephrine; 3-Hydroxyphenylacetate; 3-Methoxy-4-hydroxyphenylethyleneglycol; 4-Hydroxyphenylacetylglutamic acid; p-Hydroxyphenylacetylglycine; 2-Hydroxyhepta-2,4-dienedioate; 2-Carboxy-2,3-dihydro-5,6-dihydroxyindole; 4-Hydroxyphenylethanol; Salidroside; Stizolobate; Stizolobinate; Hordenine; 2,4-Dihydroxyhept-2-enedioate; 3,4-Dihydroxyphenylpropanoate; Cysteinyldopa; Phaeomelanin; Eumelanin; 5,6-Indolequinone-2-carboxylic acid; (R)-3-(3,4-Dihydroxyphenyl)lactate; Atromentin

Modules complete in this genome:
  Tyrosine degradation, tyrosine => homogentisate (M00044)

Related pathways:
  Citrate cycle (TCA cycle); Phenylalanine metabolism; Phenylalanine, tyrosine and tryptophan biosynthesis; Pyruvate metabolism; Butanoate metabolism; Phenylpropanoid biosynthesis; Isoquinoline alkaloid biosynthesis

References:
  Prieto MA et al. Molecular characterization of the 4-hydroxyphenylacetate catabolic pathway of Escherichia coli W: engineering a mobile aromatic degradative cluster. J Bacteriol 178:111-20 (1996) PMID:8550403
  Sparnins VL and Dagley S. Alternative routes of aromatic catabolism in Pseudomonas acidovorans and Pseudomonas putida: gallic acid as a substrate and inhibitor of dioxygenases. J Bacteriol 124:1374-81 (1975) PMID:1194238
  Ito S and Wakamatsu K. Chemistry of mixed melanogenesis--pivotal roles of dopaquinone. Photochem Photobiol 84:582-92 (2008) doi:10.1111/j.1751-1097.2007.00238.x
  Olivares C et al. The 5,6-dihydroxyindole-2-carboxylic acid (DHICA) oxidase activity of human tyrosinase. Biochem J 354:131-9 (2001) doi:10.1042/bj3540131
